A KEGG organism pathway
Organism: Candidatus Caldarchaeum subterraneum (Prokaryotes > Archaea > Nitrososphaerota > Caldarchaeum)
Derived from the reference map by orthology, which does not show that the pathway is active here.

[Reactions]
- Cys-Gly => Glycine + L-Cysteine. Cys-Gly + H2O <=> L-Cysteine + Glycine (R00899, EC 3.4.11.2). Catalysed by aminopeptidase N: CSUB_C1465.
- R-S-Cysteinylglycine => S-Substituted L-cysteine + Glycine. R-S-Cysteinylglycine + H2O <=> S-Substituted L-cysteine + Glycine (R04951, EC 3.4.11.2). Catalysed by aminopeptidase N: CSUB_C1465.
- NADP+ => NADPH. 6-Phospho-D-gluconate + NADP+ <=> D-Ribulose 5-phosphate + CO2 + NADPH + H+ (R01528, EC 1.1.1.44). Catalysed by 6-phosphogluconate dehydrogenase: CSUB_C0820.
- Putrescine => Spermidine. S-Adenosylmethioninamine + Putrescine <=> 5'-Methylthioadenosine + Spermidine (R01920, EC 2.5.1.16). Catalysed by spermidine synthase: CSUB_C1692.
- Cadaverine => Aminopropylcadaverine. S-Adenosylmethioninamine + Cadaverine <=> 5'-Methylthioadenosine + Aminopropylcadaverine (R08359, EC 2.5.1.16). Catalysed by spermidine synthase: CSUB_C1692.

This pathway is Glutathione metabolism - Candidatus Caldarchaeum subterraneum.
KEGG pathway csu00480
Class: Metabolism > Metabolism of other amino acids
